Purine and Pyrimidine Biosynthesis in Ochrobactrum pseudogrignonense K8
Subsystem of EMBL GEMs Ochrobactrum pseudogrignonense K8, a genome-scale metabolic model of Ochrobactrum pseudogrignonense K8. It holds 23 reactions and 21 genes.
The model file names no subsystems; reactions are grouped by the subsystem or pathway that their identifiers have in BiGG, VMH, KEGG or MetaCyc, so a group may be only a fragment of its pathway.

1. Adenylosuccinate synthase (ADSS), EC 6.3.4.4
   L-Aspartate + GTP + IMP -> N6-(1,2-Dicarboxyethyl)-AMP + GDP + 2 H+ + Phosphate  (cytosol)
   Genes: L7D45_RS01380

2. Adenylsuccinate lyase (ADSL1r), EC 4.3.2.2
   N6-(1,2-Dicarboxyethyl)-AMP <-> AMP + Fumarate  (cytosol)
   Genes: WP_064320492.1

3. Adenylosuccinate lyase (ADSL2r), EC 4.3.2.2
   (S)-2-[5-Amino-1-(5-phospho-D-ribosyl)imidazole-4-carboxamido]succinate <-> 5-Amino-1-(5-Phospho-D-ribosyl)imidazole-4-carboxamide + Fumarate  (cytosol)
   Genes: WP_064320492.1

4. Phosphoribosylaminoimidazolecarboxamide formyltransferase (AICART), EC 2.1.2.3
   10-Formyltetrahydrofolate + 5-Amino-1-(5-Phospho-D-ribosyl)imidazole-4-carboxamide <-> 5-Formamido-1-(5-phospho-D-ribosyl)imidazole-4-carboxamide + 5,6,7,8-Tetrahydrofolate  (cytosol)
   Genes: WP_064321100.1

5. IMP cyclohydrolase (IMPC), EC 3.5.4.10
   H2O + IMP <-> 5-Formamido-1-(5-phospho-D-ribosyl)imidazole-4-carboxamide  (cytosol)
   Genes: WP_064321100.1

6. Phosphoribosylglycinamide formyltransferase (GARFT), EC 2.1.2.2
   10-Formyltetrahydrofolate + N1-(5-Phospho-D-ribosyl)glycinamide <-> N2-Formyl-N1-(5-phospho-D-ribosyl)glycinamide + H+ + 5,6,7,8-Tetrahydrofolate  (cytosol)
   Genes: WP_064320416.1

7. Phosphoribosylformylglycinamidine synthase (PRFGS), EC 6.3.5.3
   ATP + N2-Formyl-N1-(5-phospho-D-ribosyl)glycinamide + L-Glutamine + H2O -> ADP + 2-(Formamido)-N1-(5-phospho-D-ribosyl)acetamidine + L-Glutamate + H+ + Phosphate  (cytosol)
   Genes: WP_064320485.1 or WP_064320707.1

8. Phosphoribosylaminoimidazole synthase (PRAIS), EC 6.3.3.1
   ATP + 2-(Formamido)-N1-(5-phospho-D-ribosyl)acetamidine -> ADP + 5-amino-1-(5-phospho-D-ribosyl)imidazole + 2 H+ + Phosphate  (cytosol)
   Genes: WP_064320417.1

9. Aspartate carbamoyltransferase (ASPCT), EC 2.1.3.2
   L-Aspartate + Carbamoyl phosphate -> N-Carbamoyl-L-aspartate + H+ + Phosphate  (cytosol)
   Genes: L7D45_RS14325

10. Dihydroorotase (DHORTS), EC 3.5.2.3
   (S)-Dihydroorotate + H2O <-> N-Carbamoyl-L-aspartate + H+  (cytosol)
   Genes: WP_064320388.1 or WP_064321598.1

11. CTP synthase (glutamine) (CTPS2), EC 6.3.4.2
   ATP + L-Glutamine + H2O + UTP -> ADP + CTP + L-Glutamate + 2 H+ + Phosphate  (cytosol)
   Genes: WP_007875151.1

12. Dihydoorotic acid dehydrogenase (quinone8) (DHORD2)
   (S)-Dihydroorotate + Ubiquinone-8 -> Orotate + Ubiquinol-8  (cytosol)
   Genes: WP_064320163.1

13. Orotate phosphoribosyltransferase (ORPT), EC 2.4.2.10
   Orotidine 5'-phosphate + Diphosphate <-> Orotate + 5-Phospho-alpha-D-ribose 1-diphosphate  (cytosol)
   Genes: WP_064320377.1

14. Glutamine phosphoribosyldiphosphate amidotransferase (GLUPRT), EC 2.4.2.14
   L-Glutamine + H2O + 5-Phospho-alpha-D-ribose 1-diphosphate -> L-Glutamate + Diphosphate + 5-Phospho-beta-D-ribosylamine  (cytosol)
   Genes: WP_084479789.1

15. Phosphoribosylglycinamide synthase (PRAGSr), EC 6.3.4.13
   ATP + Glycine + 5-Phospho-beta-D-ribosylamine <-> ADP + N1-(5-Phospho-D-ribosyl)glycinamide + H+ + Phosphate  (cytosol)
   Genes: WP_064320246.1 or WP_064320417.1

16. Dihydroorotic acid (menaquinone-8) (DHORD5)
   (S)-Dihydroorotate + Menaquinone 8 -> Menaquinol 8 + Orotate  (cytosol)
   Genes: WP_064320163.1

17. Dihydoorotic acid dehydrogenase  irreversible (DHORDi), EC 1.3.99.11
   (S)-Dihydroorotate + O2 -> Hydrogen peroxide + Orotate  (cytosol)
   Genes: WP_064320163.1

18. IMP dehydrogenase (IMPD), EC 1.1.1.205
   H2O + IMP + NAD+ -> H+ + NADH + Xanthosine 5'-phosphate  (cytosol)
   Genes: guaB

19. GMP synthase (GMPS), EC 6.3.5.2
   ATP + Ammonium + Xanthosine 5'-phosphate -> AMP + GMP + 2 H+ + Diphosphate  (cytosol)
   Genes: guaA or WP_064321170.1

20. Guanylate kinase  GMPdATP (GK2), EC 2.7.4.8
   DATP + GMP <-> DADP + GDP  (cytosol)
   Genes: WP_007874006.1

21. GMP synthase (GMPS2), EC 6.3.5.2
   ATP + L-Glutamine + H2O + Xanthosine 5'-phosphate -> AMP + L-Glutamate + GMP + 2 H+ + Diphosphate  (cytosol)
   Genes: guaA or WP_064321170.1

22. Orotidine-5'-phosphate decarboxylase (OMPDC), EC 4.1.1.23
   H+ + Orotidine 5'-phosphate -> CO2 + UMP  (cytosol)
   Genes: WP_064322281.1

23. Phosphoribosylaminoimidazolesuccinocarboxamide synthase (PRASCSi), EC 6.3.2.6
   5-amino-1-(5-phospho-D-ribosyl)imidazole-4-carboxylate + L-Aspartate + ATP -> (S)-2-[5-Amino-1-(5-phospho-D-ribosyl)imidazole-4-carboxamido]succinate + ADP + H+ + Phosphate  (cytosol)
   Genes: purC

Genes: WP_064320492.1, L7D45_RS01380, WP_064321100.1, L7D45_RS14325, WP_007875151.1, WP_064320163.1, WP_064320388.1, WP_064321598.1, WP_064320416.1, WP_007874006.1, WP_084479789.1, guaA, WP_064321170.1, guaB, WP_064322281.1, WP_064320377.1, WP_064320246.1, WP_064320417.1, purC, WP_064320485.1, WP_064320707.1